Thymidylate biosynthesis in Humisphaera borealis M1803

Genome GCF_015169395.1 (Planctomycetota); 4 of 7 orthologous groups present.

- Dcd, dCTP deaminase (COG0717; EC 3.5.4.13): IPV69_RS06735 (WP_206294157.1, 190 aa)
  dCTP + H2O + H(+) = dUTP + NH4(+)
- Dut, dUTP pyrophosphatase (dUTPase) (COG0756; EC 3.6.1.23): IPV69_RS21860 (WP_206291850.1, 150 aa)
  dUTP + H2O = dUMP + diphosphate + H(+)
- ThyX, Thymidylate synthase, FAD-dependent (COG1351; EC 2.1.1.148): IPV69_RS14150 (WP_206290332.1, 312 aa)
  dUMP + (6R)-5,10-methylene-5,6,7,8-tetrahydrofolate + NADPH + H(+) = dTMP + (6S)-5,6,7,8-tetrahydrofolate + NADP(+)
- Tmk, Thymidylate kinase (COG0125; EC 2.7.4.9): IPV69_RS14480 (WP_206290398.1, 223 aa)
  dTMP + ATP = dTDP + ADP
Not found in this genome: NrdD (COG1328), Dut2 (COG4508), ThyA (COG0207)
